UDP-alpha-D-xylose biosynthesis in Lentzea albidocapillata

Class: Nucleotide-sugar biosynthesis. Proteins placed by automatic annotation (unreviewed entries).

Other members. Genes: SAMN05660733_00351 (A0A1W1ZZJ7)
